Organism: Oryza sativa ssp. japonica
Source: MapMan bin assignment (PLAZA 5.0)

Subgroup 1 (45):
LOC4347503, LOC4331918, LOC4344181, LOC4347307, LOC4337352, LOC4328506, LOC4335795, LOC4328857, LOC4331000, LOC4342448, LOC4331162, LOC4347429, LOC4346100, LOC4330187, LOC4346102, LOC4335733, LOC4326194, LOC4341800, LOC4334861, LOC4348153, LOC4331185, LOC4325039, LOC4328430, LOC4332354, LOC4339279,
LOC9270404, LOC4337022, LOC4336009, LOC4333353, LOC4345979, LOC4341708, LOC4329740, LOC4345840, LOC4346109, Os11g0619500, LOC9270757, LOC4352242, LOC4331901, LOC4324616, LOC4346108, LOC4346169, LOC4346103, LOC4346107, LOC4340327, Os04g0647300

SUMO (9):
- LOC112937883 (uncharacterized LOC112937883)
- LOC4326283 (ubiquitin-like-specific protease ESD4)
- LOC4331115 (uncharacterized LOC4331115)
- LOC4332808 (putative ubiquitin-like-specific protease 1B)
- LOC4338081 (probable ubiquitin-like-specific protease 2B)
- LOC4341072 (ubiquitin-like-specific protease 1D)
- LOC4348873 (uncharacterized LOC4348873)
- LOC4352746 (ubiquitin-like-specific protease 1C)
- Os11g0214001

RUB (15):
- LOC4331185 (ubiquitin carboxyl-terminal hydrolase 2)
- LOC4344535 (COP9 signalosome complex subunit 3)
- LOC4331403 (COP9 signalosome complex subunit 1)
- LOC4330187 (ubiquitin carboxyl-terminal hydrolase 3)
- LOC4345944 (COP9 signalosome complex subunit 6-like)
- LOC4349534 (uncharacterized LOC4349534)
- LOC4326902 (COP9 signalosome complex subunit 2)
- Os12g0103580
- LOC4343271 (COP9 signalosome complex subunit 7)
- LOC4328506 (ubiquitin carboxyl-terminal hydrolase 2)
- Os12g0102350
- LOC4335854 (COP9 signalosome complex subunit 8)
- LOC107276556 (NEDD8-specific protease 1)
- LOC4337249 (COP9 signalosome complex subunit 5-like)
- LOC4331948 (COP9 signalosome complex subunit 4)

UFM (1):
LOC4351994

MapMan bin: Protein homeostasis > ubiquitin-proteasome system > ubiquitin-fold protein deconjugation
Identifier: 19.2.3
Parent bin: Protein homeostasis > ubiquitin-proteasome system
Child terms with annotated genes: Protein homeostasis > ubiquitin-proteasome system > ubiquitin-fold protein deconjugation > ubiquitin deconjugation (45); Protein homeostasis > ubiquitin-proteasome system > ubiquitin-fold protein deconjugation > SUMO deconjugation (9); Protein homeostasis > ubiquitin-proteasome system > ubiquitin-fold protein deconjugation > RUB deconjugation (15); Protein homeostasis > ubiquitin-proteasome system > ubiquitin-fold protein deconjugation > UFM deconjugation (1)
